Carbohydrate-active enzymes of one genome, by CAZy family (locus or protein name [GenBank protein]).
Glycoside Hydrolases (GH) in 52 proteins; GlycosylTransferases (GT) in 33 proteins; Carbohydrate Esterases (CE) in 3 proteins; Carbohydrate-Binding Modules (CBM) in 13 proteins

GH1
  EHF32_11690 [QCQ17336.1]
  EHF32_09525 [QCQ16938.1]
  EHF32_14460 [QCQ17830.1]
GH2
  EHF32_10770 [QCQ17166.1]
GH3
  EHF32_11455 [QCQ17291.1]
  EHF32_03390 [QCQ18095.1]
  EHF32_10495 [QCQ17116.1]
  EHF32_14625 [QCQ17860.1]
  EHF32_03395 [QCQ15851.1]
  EHF32_03380 [QCQ15849.1]
  EHF32_08895 [QCQ16826.1]
GH5
  EHF32_15345 [QCQ17983.1]
  EHF32_08715 [QCQ16792.1]
GH6
  EHF32_09900 [QCQ17005.1]
GH13
  EHF32_10735 (TreS) [QCQ17160.1]
  EHF32_05170 [QCQ16161.1]
  EHF32_10430 (TreY) [QCQ17104.1]
  EHF32_12055 [QCQ17401.1]
GH15
  EHF32_13450 [QCQ17647.1]
  EHF32_08445 [QCQ16742.1]
GH16
  EHF32_11440 [QCQ17288.1]
GH18+CBM5+CBM5
  EHF32_10685 [QCQ17150.1]
GH20
  EHF32_00420 [QCQ15314.1]
GH28
  EHF32_05610 [QCQ16240.1]
GH30+CBM13
  EHF32_14710 [QCQ17871.1]
GH31
  EHF32_09530 (YicI) [QCQ16939.1]
GH32
  EHF32_12860 [QCQ17543.1]
  EHF32_12865 [QCQ17544.1]
GH33
  EHF32_13165 [QCQ18241.1]
GH35
  EHF32_14680 [QCQ17867.1]
GH36
  EHF32_14630 [QCQ17861.1]
GH42
  EHF32_07205 [QCQ16525.1]
  EHF32_14665 [QCQ17865.1]
GH43
  EHF32_08465 [QCQ16746.1]
  EHF32_07300 [QCQ16544.1]
GH43+CBM22+CBM91
  EHF32_04930 [QCQ16122.1]
GH43+CBM91
  EHF32_10470 [QCQ17111.1]
GH51
  EHF32_14685 [QCQ17868.1]
GH53+CBM61
  EHF32_07225 [QCQ16529.1]
GH65
  EHF32_08360 [QCQ16727.1]
GH113
  EHF32_10775 [QCQ18207.1]
GH114
  EHF32_15045 [QCQ17929.1]
GH193
  EHF32_08920 [QCQ16831.1]
GHnc
  EHF32_05205 [QCQ18129.1]
  EHF32_09110 [QCQ16867.1]
  EHF32_15125 [QCQ17945.1]
GT1
  EHF32_15140 [QCQ17948.1]
  EHF32_15410 [QCQ17995.1]
GT2
  EHF32_06520 [QCQ16409.1]
  EHF32_11375 [QCQ17277.1]
  EHF32_03405 [QCQ15853.1]
  EHF32_10680 [QCQ17149.1]
  EHF32_00900 [QCQ15401.1]
  EHF32_09910 [QCQ18194.1]
  EHF32_00855 [QCQ15393.1]
  EHF32_06180 [QCQ16344.1]
  EHF32_03410 [QCQ15854.1]
  EHF32_00830 [QCQ15389.1]
  EHF32_00840 [QCQ15391.1]
  EHF32_02740 [QCQ18086.1]
GT4
  EHF32_10130 (fragment) [QCQ17049.1]
  EHF32_13345 [QCQ18245.1]
  EHF32_04620 (GlgA) [QCQ16067.1]
  EHF32_01895 [QCQ15581.1]
  EHF32_15135 [QCQ17947.1]
  EHF32_13340 [QCQ17628.1]
  EHF32_00190 [QCQ18048.1]
  EHF32_10135 [QCQ17050.1]
GT20
  EHF32_05780 [QCQ16271.1]
GT26
  EHF32_15380 (fragment) [QCQ18284.1]
GT28
  EHF32_02905 [QCQ15763.1]
GT39
  EHF32_07235 [QCQ16531.1]
GT51
  EHF32_08285 [QCQ16714.1]
GT119
  EHF32_02900 (FtsW) [QCQ15762.1]
  EHF32_12455 [QCQ17474.1]
GT121
  EHF32_15355 [QCQ17985.1]
GTnc
  EHF32_00925 [QCQ15406.1]
  EHF32_10120 [QCQ17047.1]
  EHF32_00790 [QCQ15381.1]
CE7
  EHF32_00345 [QCQ15300.1]
  EHF32_10740 [QCQ17161.1]
CE9
  EHF32_00415 (NagA) [QCQ15313.1]
CBM22+CBM22+GH43+CBM6
  EHF32_10695 [QCQ17152.1]
CBM48+GH13
  EHF32_05175 (GlgB) [QCQ16162.1]
  EHF32_10425 (TreZ) [QCQ17103.1]
  EHF32_10435 (GlgX) [QCQ17105.1]
  EHF32_05165 (GlgX) [QCQ16160.1]
CBM50+CBM50+GH184
  EHF32_02845 [QCQ15752.1]

Together, these records describe Microbacterium sp. RG1.